Pyruvate metabolism - Methanosarcina flavescens
KEGG pathway mfz00620
Organism: Methanosarcina flavescens (Prokaryotes > Archaea > Methanobacteriota > Methanosarcina)
Projected from a reference pathway through KEGG orthologs, so not all of it need apply to this organism.
Class: Metabolism > Carbohydrate metabolism

Phosphate acetyltransferase-acetate kinase pathway, acetyl-CoA => acetate (module M00579, complete in this genome):
Step 1: Acetyl-CoA <=> Acetyl phosphate. Acetyl-CoA + Orthophosphate <=> CoA + Acetyl phosphate (R00230, EC 2.3.1.8). Catalysed by phosphate acetyltransferase: pta (AOB57_011260).
Step 2: Acetyl phosphate <=> Acetate. ATP + Acetate <=> ADP + Acetyl phosphate (R00315, EC 2.7.2.1). Catalysed by acetate kinase: AOB57_011255.

CAM (Crassulacean acid metabolism), dark (module M00168, complete in this genome):
Step 1: Phosphoenolpyruvate + CO2 => Oxaloacetate. Orthophosphate + Oxaloacetate <=> H2O + Phosphoenolpyruvate + CO2 (R00345, EC 4.1.1.31). Catalysed by phosphoenolpyruvate carboxylase: AOB57_014005.
Step 2: Oxaloacetate <=> (S)-Malate. (S)-Malate + NAD+ <=> Oxaloacetate + NADH + H+ (R00342, EC 1.1.1.37). Catalysed by malate dehydrogenase: mdh (AOB57_009800).

Further reactions:
- Pyruvate <=> Acetyl-CoA. 2 Reduced ferredoxin + Acetyl-CoA + CO2 + 2 H+ <=> 2 Oxidized ferredoxin + Pyruvate + CoA (R01196, EC 1.2.7.1, 1.2.7.11). Catalysed by pyruvate ferredoxin oxidoreductase alpha subunit: porA (AOB57_008490); pyruvate ferredoxin oxidoreductase beta subunit: AOB57_008485, AOB57_012690; pyruvate ferredoxin oxidoreductase delta subunit: AOB57_008495; pyruvate ferredoxin oxidoreductase gamma subunit: AOB57_008500; 2-oxoglutarate/2-oxoacid ferredoxin oxidoreductase subunit alpha: AOB57_002715; 2-oxoglutarate/2-oxoacid ferredoxin oxidoreductase subunit beta: AOB57_002720.
- Pyruvate <=> Phosphoenolpyruvate. ATP + Pyruvate + Orthophosphate <=> AMP + Phosphoenolpyruvate + Diphosphate (R00206, EC 2.7.9.1). Catalysed by pyruvate, orthophosphate dikinase: AOB57_005335.
- Pyruvate <=> Phosphoenolpyruvate. ATP + Pyruvate + H2O <=> AMP + Phosphoenolpyruvate + Orthophosphate (R00199, EC 2.7.9.2). Catalysed by pyruvate, water dikinase: AOB57_001540.
- Phosphoenolpyruvate => Pyruvate. ATP + Pyruvate <=> ADP + Phosphoenolpyruvate (R00200, EC 2.7.1.40). Catalysed by pyruvate kinase: pyk (AOB57_003895).
- Acetyl phosphate => Acetate. Acetyl phosphate + H2O <=> Acetate + Orthophosphate (R00317, EC 3.6.1.7). Catalysed by acylphosphatase: AOB57_000090.
- Acetate <=> Acetyl-CoA. ATP + Acetate + CoA <=> ADP + Acetyl-CoA + Orthophosphate (R00229, EC 6.2.1.13). Catalysed by acetate---CoA ligase (ADP-forming) subunit alpha: AOB57_011355; acetate---CoA ligase (ADP-forming) subunit beta: AOB57_011250.
- Acetate <=> Acetyl adenylate. ATP + Acetate <=> Diphosphate + Acetyl adenylate (R00316, EC 6.2.1.1). Catalysed by acetyl-CoA synthetase: AOB57_012365.
- Acetyl adenylate <=> Acetyl-CoA. Acetyl adenylate + CoA <=> AMP + Acetyl-CoA (R00236, EC 6.2.1.1). Catalysed by acetyl-CoA synthetase: AOB57_012365.
- Acetyl-CoA => Acetoacetyl-CoA. 2 Acetyl-CoA <=> CoA + Acetoacetyl-CoA (R00238, EC 2.3.1.9). Catalysed by acetyl-CoA C-acetyltransferase: AOB57_006540.
- Acetyl-CoA => (R)-2-Hydroxybutane-1,2,4-tricarboxylate. Acetyl-CoA + H2O + 2-Oxoglutarate <=> (R)-2-Hydroxybutane-1,2,4-tricarboxylate + CoA (R00271, EC 2.3.3.14). Catalysed by methanogen homocitrate synthase: aksA (AOB57_000055).
- (S)-Malate <=> Pyruvate. (S)-Malate + NAD+ <=> Pyruvate + CO2 + NADH + H+ (R00214, EC 1.1.1.38). Catalysed by malate dehydrogenase (oxaloacetate-decarboxylating): AOB57_000870.
- Pyruvate => Oxaloacetate. ATP + Pyruvate + HCO3- <=> ADP + Orthophosphate + Oxaloacetate (R00344, EC 6.4.1.1). Catalysed by pyruvate carboxylase subunit A: AOB57_004670; pyruvate carboxylase subunit B: oadA (AOB57_004675).
- Acetyl-CoA => alpha-Isopropylmalate. alpha-Isopropylmalate + CoA <=> Acetyl-CoA + 3-Methyl-2-oxobutanoic acid + H2O (R01213, EC 2.3.3.13). Catalysed by 2-isopropylmalate synthase: AOB57_008225.
- Phosphoenolpyruvate => Pyruvate. Nucleoside triphosphate + Pyruvate <=> NDP + Phosphoenolpyruvate (R02320, EC 2.7.1.40). Catalysed by pyruvate kinase: pyk.
- (S)-Malate <=> Fumarate. (S)-Malate <=> Fumarate + H2O (R01082, EC 4.2.1.2). Catalysed by fumarate hydratase subunit alpha: AOB57_013475; fumarate hydratase subunit beta: AOB57_013480; fumarate hydratase, class II: AOB57_012165.
- (S)-Lactate <=> (R)-Lactate (R01450, EC 5.1.2.1). Catalysed by lactate racemase: larA (AOB57_011605), larA (AOB57_011610), larA (AOB57_011615).
- (R)-S-Lactoylglutathione => (R)-Lactate. (R)-S-Lactoylglutathione + H2O <=> Glutathione + (R)-Lactate (R01736, EC 3.1.2.6). Catalysed by hydroxyacylglutathione hydrolase: AOB57_014355, AOB57_008235.
- (R)-S-Lactoylglutathione <=> Methylglyoxal. (R)-S-Lactoylglutathione <=> Glutathione + Methylglyoxal (R02530, EC 4.4.1.5). Catalysed by lactoylglutathione lyase: AOB57_000895.

Modules complete in this genome:
- Phosphate acetyltransferase-acetate kinase pathway, acetyl-CoA => acetate (M00579)
- CAM (Crassulacean acid metabolism), dark (M00168)
- Pyruvate oxidation, pyruvate => acetyl-CoA (M00307)
